(R)-pantothenate biosynthesis in Aquabacterium olei

Class: Cofactor biosynthesis. Proteins placed by automatic annotation (unreviewed entries).

Sub-pathway: (R)-pantoate from 3-methyl-2-oxobutanoate
Step 1 of 2: 3-methyl-2-oxobutanoate hydroxymethyltransferase (EC 2.1.2.11). Genes: panB (DEH84_10965, A0A2U8FS42)
  (6R)-5,10-methylene-5,6,7,8-tetrahydrofolate + 3-methyl-2-oxobutanoate + H2O = 2-dehydropantoate + (6S)-5,6,7,8-tetrahydrofolate [RHEA:11824]

Sub-pathway: beta-alanine from L-aspartate
Step 1 of 1: aspartate 1-decarboxylase (EC 4.1.1.11). Genes: panD (DEH84_16745, A0A2U8FWS2)
  L-aspartate + H(+) = beta-alanine + CO2 [RHEA:19497]

Sub-pathway: (R)-pantothenate from (R)-pantoate and beta-alanine
Step 1 of 1: pantoate--beta-alanine ligase (AMP-forming) (EC 6.3.2.1). Genes: panC (DEH84_10960, A0A2U8FSA6)
  (R)-pantoate + beta-alanine + ATP = (R)-pantothenate + AMP + diphosphate + H(+) [RHEA:10912]
